# Serotonergic synapse - Nannospalax galili (Upper Galilee mountains blind mole rat)
KEGG pathway ngi04726
Organism: Nannospalax galili (Upper Galilee mountains blind mole rat) (Eukaryotes > Animals > Mammals > Rodents)
The steps and any description are KEGG's general ones. This genome's genes are matched to them by orthology.
Class: Organismal Systems > Nervous system

Interactions and regulation (reference wiring, genes placed by orthology):
  Key: -> activation, -| inhibition, => induced expression, =| repressed expression, --- binding, -+- dissociation, ..> indirect effect, -/- lost interaction, ... state change.
  Calcium cation -> Trpc1
  Serotonin -> Htr2a/Htr2b/Htr2c
  Htr2a/Htr2b/Htr2c -> Gnaq
  Gnaq -> Plcb1/Plcb3/Plcb2
  Plcb1/Plcb3/Plcb2 -> D-myo-Inositol 1,4,5-trisphosphate
  D-myo-Inositol 1,4,5-trisphosphate -> Itpr1/Itpr3
  Serotonin -> Htr3a/Htr3b; Htr4/Htr6/Htr7; Htr1b group (Htr1b, Htr1e, Htr1f, Htr1d, Htr1a); Htr5a/103740718 [HTR5]
  Htr2a/Htr2b/Htr2c -> Cacna1c group (Cacna1c, Cacna1d, Cacna1f, Cacna1s)
  Gnaq -> Pla2g4a group (Pla2g4a, Pla2g4c, Pla2g4b, Pla2g4e, Pla2g4d, Pla2g4f)
  Htr5a/103740718 [HTR5] -> Gnai1 group (Gnai1, Gnai3, Gnai2, Gnao1, Gnb1, Gnb2, Gnb3, Gnb4, Gnb5, Gng2, Gng3, Gng4, Gng5, Gng7, Gng8, Gng10, Gng11, Gng12, Gng14, Gng13, Gngt1, Gngt2, 103724646 [GNAI], 108490535 [GNG10])
  Gnai1 group -> Plcb1/Plcb3/Plcb2; Kcnj3 group (Kcnj3, Kcnj6, Kcnj9, Kcnj5)
  Gnai1 group -| Cacna1a/Cacna1b; Adcy5
  Htr1b group -> Gnai1 group
  Htr4/Htr6/Htr7 -> Gnas/103741466 [GNAS]
  Gnas/103741466 [GNAS] -> Adcy5
  Diacylglycerol -> Prkca/Prkcb/Prkcg
  Calcium cation -> Prkca/Prkcb/Prkcg
  Ptgs1/Ptgs2 -| Adcy5 (indirect effect)
  Prkca/Prkcb/Prkcg -| Casp3/103744668 [CASP3]
  Calcium cation -> Hras/Kras/Nras; Dusp1 (indirect effect)
  Dusp1 -| Mapk3/Mapk1 (dephosphorylation)
  Mapk3/Mapk1 -> Prkca/Prkcb/Prkcg
  Hras/Kras/Nras -> Araf/Braf/Raf1
  Araf/Braf/Raf1 -> Map2k1
  Map2k1 -> Mapk3/Mapk1 (phosphorylation)
  Rapgef3 -> 3',5'-Cyclic AMP
  3',5'-Cyclic AMP -> Prkacb/Prkaca

Genes:
  Maob (103732590): monoamine oxidase B [K00274; EC 1.4.3.4]
  Maoa (103742177): monoamine oxidase A [K00274; EC 1.4.3.4]
  Alox12 (103752172): arachidonate 12-lipoxygenase, 12S type [K00458; EC 1.13.11.31]
  103752176: arachidonate 12-lipoxygenase, epidermal-type-like [K00458; EC 1.13.11.31]
  Alox15 (103752179): arachidonate 15-lipoxygenase [K00460; EC 1.13.11.33]
  Alox5 (103737907): arachidonate 5-lipoxygenase [K00461; EC 1.13.11.34]
  Tph1 (103734460): tryptophan hydroxylase 1 [K00502; EC 1.14.16.4]
  Tph2 (103735331): tryptophan hydroxylase 2 [K00502; EC 1.14.16.4]
  Ptgs1 (103734478): prostaglandin-endoperoxide synthase 1 [K00509; EC 1.14.99.1]
  Ddc (103746991): dopa decarboxylase [K01593; EC 4.1.1.28, 4.1.1.105]
  103744668: caspase-3-like [K02187; EC 3.4.22.56]
  Casp3 (103750475): caspase 3 [K02187; EC 3.4.22.56]
  Prkca (103742202): protein kinase C alpha [K02677; EC 2.7.11.13]
  Hras (103751075): HRas proto-oncogene, GTPase [K02833]
  Htr1b (103729094): 5-hydroxytryptamine receptor 1B [K04153]
  Htr1e (103729471): 5-hydroxytryptamine receptor 1E [K04153]
  Htr1f (103733428): 5-hydroxytryptamine receptor 1F [K04153]
  Htr1d (103746405): 5-hydroxytryptamine receptor 1D [K04153]
  Htr1a (103752479): 5-hydroxytryptamine receptor 1A [K04153]
  Htr2a (103726746): 5-hydroxytryptamine receptor 2A [K04157]
  Htr2b (103738204): 5-hydroxytryptamine receptor 2B [K04157]
  Htr2c (103740878): 5-hydroxytryptamine receptor 2C [K04157]
  Htr4 (103738080): 5-hydroxytryptamine receptor 4 [K04160]
  103740718: 5-hydroxytryptamine receptor 5B [K04161]
  Htr5a (103745335): 5-hydroxytryptamine receptor 5A [K04161]
  Htr6 (103724720): 5-hydroxytryptamine receptor 6 [K04162]
  Htr7 (103747254): 5-hydroxytryptamine receptor 7 [K04163]
  Cacna1a (103751913): calcium voltage-gated channel subunit alpha1 A [K04344]
  Prkacb (103728095): protein kinase cAMP-activated catalytic subunit beta [K04345; EC 2.7.11.11]
  Prkaca (103751850): protein kinase cAMP-activated catalytic subunit alpha [K04345; EC 2.7.11.11]
  Gng12 (103743355): G protein subunit gamma 12 [K04347]
  Gng14 (103751889): guanine nucleotide-binding protein G(I)/G(S)/G(O) subunit gamma-7 [K04347]
  Braf (103726107): B-Raf proto-oncogene, serine/threonine kinase [K04365; EC 2.7.11.1]
  Raf1 (103751450): Raf-1 proto-oncogene, serine/threonine kinase [K04366; EC 2.7.11.1]
  Map2k1 (103736801): mitogen-activated protein kinase kinase 1 [K04368; EC 2.7.12.2]
  Mapk3 (103726390): mitogen-activated protein kinase 3 [K04371; EC 2.7.11.24]
  Mapk1 (103741442): mitogen-activated protein kinase 1 [K04371; EC 2.7.11.24]
  App (103745264): amyloid beta precursor protein [K04520]
  Gnao1 (103749858): G protein subunit alpha o1 [K04534]
  Gnb1 (103749764): G protein subunit beta 1 [K04536]
  Gnb2 (103733509): G protein subunit beta 2 [K04537]
  Gnb4 (103738592): G protein subunit beta 4 [K04538]
  Gnb5 (103731407): G protein subunit beta 5 [K04539]
  Gng3 (103737671): G protein subunit gamma 3 [K04540]
  Gng4 (103745125): G protein subunit gamma 4 [K04541]
  Gng5 (103728101): G protein subunit gamma 5 [K04542]
  Gng7 (103737284): G protein subunit gamma 7 [K04543]
  Gng8 (103724710): G protein subunit gamma 8 [K04544]
  Gng10 (103732533): G protein subunit gamma 10 [K04545]
  108490535: guanine nucleotide-binding protein G(I)/G(S)/G(O) subunit gamma-10 [K04545]
  Gng11 (103725218): G protein subunit gamma 11 [K04546]
  Gng13 (103752404): G protein subunit gamma 13 [K04547]
  Gngt1 (103725217): G protein subunit gamma transducin 1 [K04548]
  Gngt2 (103738360): G protein subunit gamma transducin 2 [K04549]
  103724646: guanine nucleotide-binding protein G(i) subunit alpha-2-like [K04630]
  Gnai1 (103732220): G protein subunit alpha i1 [K04630]
  Gnai3 (103747835): G protein subunit alpha i3 [K04630]
  Gnai2 (103750163): G protein subunit alpha i2 [K04630]
  103741466: neuroendocrine secretory protein 55 [K04632]
  Gnas (103741475): GNAS complex locus [K04632]
  Gnaq (103734421): guanine nucleotide-binding protein G(q) subunit alpha [K04634]
  Htr3a (103733863): 5-hydroxytryptamine receptor 3A [K04819]
  Htr3b (103733903): 5-hydroxytryptamine receptor 3B [K04819]
  Cacna1b (103732608): calcium voltage-gated channel subunit alpha1 B [K04849]
  Cacna1c (103739378): calcium voltage-gated channel subunit alpha1 C [K04850]
  Cacna1d (103749025): calcium voltage-gated channel subunit alpha1 D [K04851]
  Cacna1f (103741673): calcium voltage-gated channel subunit alpha1 F [K04853]
  Cacna1s (103731814): calcium voltage-gated channel subunit alpha1 S [K04857]
  Kcnd2 (103730610): potassium voltage-gated channel subfamily D member 2 [K04892]
  Kcnn2 (103727441): small conductance calcium-activated potassium channel protein 2 [K04943]
  Itpr1 (103751203): inositol 1,4,5-trisphosphate receptor type 1 [K04958]
  Itpr3 (103739696): inositol 1,4,5-trisphosphate receptor type 3 [K04960]
  Trpc1 (103752516): transient receptor potential cation channel subfamily C member 1 [K04964]
  Kcnj3 (103733966): potassium voltage-gated channel subfamily J member 3 [K04997]
  Kcnj5 (103740685): potassium voltage-gated channel subfamily J member 5 [K04999]
  Kcnj6 (103750100): potassium voltage-gated channel subfamily J member 6 [K05000]
  Kcnj9 (103740232): potassium voltage-gated channel subfamily J member 9 [K05002]
  Slc6a4 (103730486): solute carrier family 6 (neurotransmitter transporter, serotonin) member 4 [K05037]
  Gabrb2 (103724560): gamma-aminobutyric acid type A receptor beta2 subunit [K05181]
  Gabrb3 (103734601): gamma-aminobutyric acid type A receptor beta3 subunit [K05181]
  Gabrb1 (103737868): gamma-aminobutyric acid type A receptor beta1 subunit [K05181]
  Plcb1 (103735195): phospholipase C beta 1 [K05858; EC 3.1.4.11]
  Plcb3 (103738797): phospholipase C beta 3 [K05858; EC 3.1.4.11]
  Plcb2 (103741502): phospholipase C beta 2 [K05858; EC 3.1.4.11]
  103729081: cytochrome P450 2C26-like [K07413; EC 1.14.14.1]
  103732440: cytochrome P450 2C26-like [K07413; EC 1.14.14.1]
  103732443: cytochrome P450 2C26-like [K07413; EC 1.14.14.1]
  103732444: cytochrome P450 2C55-like [K07413; EC 1.14.14.1]
  103732445: cytochrome P450 2C42-like [K07413; EC 1.14.14.1]
  103732447: cytochrome P450 2C29-like [K07413; EC 1.14.14.1]
  103744062: cytochrome P450 2C23-like [K07413; EC 1.14.14.1]
  103749112: cytochrome P450 2C29-like [K07413; EC 1.14.14.1]
  103752530: cytochrome P450 2C70-like [K07413; EC 1.14.14.1]
  103743450: cytochrome P450 2D20-like [K07414; EC 1.14.14.1]
  103743452: cytochrome P450 2D20-like [K07414; EC 1.14.14.1]
  103743453: cytochrome P450 2D20-like [K07414; EC 1.14.14.1]
  103743454: cytochrome P450 2D3-like [K07414; EC 1.14.14.1]
  103743455: cytochrome P450 2D4-like [K07414; EC 1.14.14.1]
  103743515: cytochrome P450 2D20-like [K07414; EC 1.14.14.1]
  103730878: cytochrome P450 2J3-like [K07418; EC 1.14.14.1, 1.14.14.73, 1.14.14.74, 1.14.14.75]
  103730879: cytochrome P450 2J3-like [K07418; EC 1.14.14.1, 1.14.14.73, 1.14.14.74, 1.14.14.75]
  103730880: cytochrome P450 2J3 [K07418; EC 1.14.14.1, 1.14.14.73, 1.14.14.74, 1.14.14.75]
  103737136: cytochrome P450 2J6 [K07418; EC 1.14.14.1, 1.14.14.73, 1.14.14.74, 1.14.14.75]
  103732815: cytochrome P450 4X1 [K07428; EC 1.14.14.1]
  Gnb3 (103727502): G protein subunit beta 3 [K07825]
  Gng2 (103739246): G protein subunit gamma 2 [K07826]
  Kras (103736717): KRAS proto-oncogene, GTPase [K07827]
  Nras (103734938): neuroblastoma RAS viral oncogene homolog [K07828]
  Rapgef3 (103740631): Rap guanine nucleotide exchange factor 3 [K08014]
  Alox12b (103752101): arachidonate 12-lipoxygenase (R-type) [K08021; EC 1.13.11.-]
  Alox15b (103752102): arachidonate 15-lipoxygenase, type B [K08022; EC 1.13.11.33, 1.13.11.-]
  Adcy5 (103741989): adenylate cyclase 5 [K08045; EC 4.6.1.1]
  Slc18a2 (103729298): MFS transporter, DHA1 family, solute carrier family 18 (vesicular amine transporter), member A1/2 [K08155]
  Slc18a1 (103747655): MFS transporter, DHA1 family, solute carrier family 18 (vesicular amine transporter), member A1/2 [K08155]
  Araf (103741627): A-Raf proto-oncogene, serine/threonine kinase [K08845; EC 2.7.11.1]
  Ptgs2 (103726651): prostaglandin-endoperoxide synthase 2 [K11987; EC 1.14.99.1]
  Pla2g4a (103726649): phospholipase A2 group IVA [K16342; EC 3.1.1.4]
  Pla2g4c (103732429): phospholipase A2 group IVC [K16342; EC 3.1.1.4]
  Pla2g4b (103744942): phospholipase A2 group IVB [K16342; EC 3.1.1.4]
  Pla2g4e (103744945): phospholipase A2 group IVE [K16342; EC 3.1.1.4]
  Pla2g4d (103744946): phospholipase A2 group IVD [K16342; EC 3.1.1.4]
  Pla2g4f (103744947): phospholipase A2 group IVF [K16342; EC 3.1.1.4]
  Prkcb (103746928): protein kinase C beta [K19662; EC 2.7.11.13]
  Prkcg (103729666): protein kinase C gamma [K19663; EC 2.7.11.13]
  Dusp1 (103748194): dual specificity phosphatase 1 [K21278; EC 3.1.3.16, 3.1.3.48]
